Clusters of the STRING functional association network
Organism: Dinothrombium tinctorium

Transglutaminase, C-terminal domain superfamily, and Borate transport: B4U79_14225 (Hemocyte protein-glutamine gamma-glutamyltransferase-like protein); B4U79_00612 (Hemocyte protein-glutamine gamma-glutamyltransferase-like protein); B4U79_01101 (Annulin-like protein); B4U79_17013 (Enteropeptidase-like protein); B4U79_16904 (Protein-glutamine gamma-glutamyltransferase E-like protein); B4U79_17698 (Annulin-like protein); B4U79_16982 (Protein-glutamine gamma-glutamyltransferase E-like protein); B4U79_06001 (Annulin-like protein); B4U79_05635 (Hemocyte protein-glutamine gamma-glutamyltransferase-like protein); B4U79_17342 (Hemocyte protein-glutamine gamma-glutamyltransferase-like isoform X1); B4U79_17307 (Hemocyte protein-glutamine gamma-glutamyltransferase-like protein); B4U79_14229 (Annulin-like protein); B4U79_06651 (Sodium bicarbonate transporter-like protein 11); B4U79_05031 (Hemocyte protein-glutamine gamma-glutamyltransferase-like isoform X3); B4U79_03941 (Hemocyte protein-glutamine gamma-glutamyltransferase-like isoform X3); B4U79_11096 (Anion exchange protein-like protein); B4U79_06272 (Hemocyte protein-glutamine gamma-glutamyltransferase-like protein); B4U79_17701 (Annulin-like protein); B4U79_05513 (Sodium bicarbonate transporter-like protein 11); B4U79_17425 (Hemocyte protein-glutamine gamma-glutamyltransferase-like protein); B4U79_07842 (Rh-related protein-like protein); B4U79_17517 (Zinc finger MYND domain-containing protein 11-like protein); B4U79_04263 (Uncharacterized protein); B4U79_06804 (Rh-related protein-like protein); B4U79_17137 (Annulin-like protein); B4U79_17109 (Annulin-like protein); B4U79_16670 (Protein kinase C-binding protein 1-like isoform 2); B4U79_16387 (Protein-glutamine gamma-glutamyltransferase 4-like protein); B4U79_03805 (Protein-glutamine gamma-glutamyltransferase 4-like protein); B4U79_01055 (Protein-glutamine gamma-glutamyltransferase K-like protein); B4U79_09033 (Sodium bicarbonate transporter-like protein 11); B4U79_04854 (Hemocyte protein-glutamine gamma-glutamyltransferase-like protein); B4U79_04853 (Hemocyte protein-glutamine gamma-glutamyltransferase-like protein); B4U79_05447 (Hemocyte protein-glutamine gamma-glutamyltransferase-like protein); B4U79_15501 (Hemocyte protein-glutamine gamma-glutamyltransferase-like protein); B4U79_17859 (Rh-related protein-like protein)
Transglutaminase, C-terminal domain superfamily: B4U79_00612 (Hemocyte protein-glutamine gamma-glutamyltransferase-like protein); B4U79_17013 (Enteropeptidase-like protein); B4U79_17698 (Annulin-like protein); B4U79_06001 (Annulin-like protein); B4U79_05635 (Hemocyte protein-glutamine gamma-glutamyltransferase-like protein); B4U79_17342 (Hemocyte protein-glutamine gamma-glutamyltransferase-like isoform X1); B4U79_17307 (Hemocyte protein-glutamine gamma-glutamyltransferase-like protein); B4U79_06272 (Hemocyte protein-glutamine gamma-glutamyltransferase-like protein); B4U79_17517 (Zinc finger MYND domain-containing protein 11-like protein); B4U79_17137 (Annulin-like protein); B4U79_16387 (Protein-glutamine gamma-glutamyltransferase 4-like protein); B4U79_01055 (Protein-glutamine gamma-glutamyltransferase K-like protein); B4U79_04854 (Hemocyte protein-glutamine gamma-glutamyltransferase-like protein); B4U79_04853 (Hemocyte protein-glutamine gamma-glutamyltransferase-like protein); B4U79_05447 (Hemocyte protein-glutamine gamma-glutamyltransferase-like protein); B4U79_15501 (Hemocyte protein-glutamine gamma-glutamyltransferase-like protein)
Transglutaminase, C-terminal domain superfamily: B4U79_00612 (Hemocyte protein-glutamine gamma-glutamyltransferase-like protein); B4U79_17013 (Enteropeptidase-like protein); B4U79_06001 (Annulin-like protein); B4U79_05635 (Hemocyte protein-glutamine gamma-glutamyltransferase-like protein); B4U79_17307 (Hemocyte protein-glutamine gamma-glutamyltransferase-like protein); B4U79_06272 (Hemocyte protein-glutamine gamma-glutamyltransferase-like protein); B4U79_17137 (Annulin-like protein); B4U79_01055 (Protein-glutamine gamma-glutamyltransferase K-like protein); B4U79_04854 (Hemocyte protein-glutamine gamma-glutamyltransferase-like protein); B4U79_05447 (Hemocyte protein-glutamine gamma-glutamyltransferase-like protein)
Protein-glutamine gamma-glutamyltransferase, animal, and Transglutaminase-like superfamily: B4U79_00612 (Hemocyte protein-glutamine gamma-glutamyltransferase-like protein); B4U79_05635 (Hemocyte protein-glutamine gamma-glutamyltransferase-like protein); B4U79_17307 (Hemocyte protein-glutamine gamma-glutamyltransferase-like protein); B4U79_17137 (Annulin-like protein); B4U79_05447 (Hemocyte protein-glutamine gamma-glutamyltransferase-like protein)
Protein-glutamine gamma-glutamyltransferase activity, and Borate transport: B4U79_14225 (Hemocyte protein-glutamine gamma-glutamyltransferase-like protein); B4U79_01101 (Annulin-like protein); B4U79_16982 (Protein-glutamine gamma-glutamyltransferase E-like protein); B4U79_14229 (Annulin-like protein); B4U79_06651 (Sodium bicarbonate transporter-like protein 11); B4U79_05031 (Hemocyte protein-glutamine gamma-glutamyltransferase-like isoform X3); B4U79_03941 (Hemocyte protein-glutamine gamma-glutamyltransferase-like isoform X3); B4U79_11096 (Anion exchange protein-like protein); B4U79_17701 (Annulin-like protein); B4U79_05513 (Sodium bicarbonate transporter-like protein 11); B4U79_07842 (Rh-related protein-like protein); B4U79_04263 (Uncharacterized protein); B4U79_06804 (Rh-related protein-like protein); B4U79_17109 (Annulin-like protein); B4U79_09033 (Sodium bicarbonate transporter-like protein 11); B4U79_17859 (Rh-related protein-like protein)
Protein-glutamine gamma-glutamyltransferase activity, and Rhesus glycoproteins mediate ammonium transport.: B4U79_14225 (Hemocyte protein-glutamine gamma-glutamyltransferase-like protein); B4U79_01101 (Annulin-like protein); B4U79_16982 (Protein-glutamine gamma-glutamyltransferase E-like protein); B4U79_14229 (Annulin-like protein); B4U79_05031 (Hemocyte protein-glutamine gamma-glutamyltransferase-like isoform X3); B4U79_03941 (Hemocyte protein-glutamine gamma-glutamyltransferase-like isoform X3); B4U79_11096 (Anion exchange protein-like protein); B4U79_17701 (Annulin-like protein); B4U79_07842 (Rh-related protein-like protein); B4U79_09033 (Sodium bicarbonate transporter-like protein 11); B4U79_17859 (Rh-related protein-like protein)
Transglutaminase family, and Ribonuclease T2, eukaryotic: B4U79_14229 (Annulin-like protein); B4U79_05031 (Hemocyte protein-glutamine gamma-glutamyltransferase-like isoform X3); B4U79_11096 (Anion exchange protein-like protein); B4U79_17701 (Annulin-like protein); B4U79_07842 (Rh-related protein-like protein)
Borate transport, and Ribonuclease T2, eukaryotic: B4U79_06651 (Sodium bicarbonate transporter-like protein 11); B4U79_05513 (Sodium bicarbonate transporter-like protein 11); B4U79_04263 (Uncharacterized protein); B4U79_06804 (Rh-related protein-like protein); B4U79_17109 (Annulin-like protein)
CENP-B N-terminal DNA-binding domain, and Tc5 transposase DNA-binding domain: B4U79_07696 (Pdc2p-like protein); B4U79_18561 (Tigger transposable element-derived protein 6-like protein); B4U79_12097 (Major centromere autoantigen B-like protein); B4U79_10377 (DDE-1 domain-containing protein); B4U79_14043 (Tigger transposable element-derived protein 6-like protein); B4U79_18997 (HTH psq-type domain-containing protein)
Mixed, incl. DDE superfamily endonuclease domain, and Zinc finger, BED-type: B4U79_01801 (Uncharacterized protein); B4U79_12404 (Pogo transposable element with KRAB domain-like protein); B4U79_18912 (Tc5 transposable domain DDE superfamily endonuclease-like protein); B4U79_02918 (Myeloid leukemia factor-like isoform X3); B4U79_16172 (BED-type domain-containing protein); B4U79_15913 (Pogo transposable element with KRAB domain-like protein)
Protein Spire: B4U79_14704 (Protein spire 1-like protein); B4U79_07547 (KIND domain-containing protein); B4U79_01591 (Protein spire 1-like protein); B4U79_14705 (Uncharacterized protein); B4U79_04106 (Protein cappuccino-like protein)
Mixed, incl. Guanylate-binding protein, N-terminal, and FAS1 domain: B4U79_17118 (RING finger protein 112-like protein); B4U79_16072 (Seipin-like isoform X2); B4U79_04844 (Palmitoyltransferase); B4U79_02584 (Atlastin-1-like protein); B4U79_14731 (Arrestin domain-containing protein 3-like protein); B4U79_00401 (Transmembrane protein 19-like protein); B4U79_15847 (Ankyrin repeat containing protein-like protein); B4U79_05746 (Atlastin-3-like protein); B4U79_07811 (Receptor expression-enhancing protein); B4U79_12459 (Atlastin-2-like protein); B4U79_06197 (Fasciclin-1-like protein); B4U79_11506 (Transcription factor SPT20-like protein); B4U79_14042 (Uncharacterized protein); B4U79_17215 (Sorting nexin-19-like protein); B4U79_16994 (Atlastin-like protein); B4U79_02279 (Transmembrane protein 65-like protein); B4U79_06280 (Interferon-induced guanylate-binding protein 2-like protein); B4U79_16990 (Atlastin-1-like protein); B4U79_11526 (TBC1 domain family member 14-like protein); B4U79_05559 (Transforming growth factor-beta-induced protein ig-h3-like isoform X1); B4U79_02216 (Sorting nexin-29-like protein); B4U79_14732 (Arrestin domain-containing protein-like protein); B4U79_01231 (Transforming growth factor-beta-induced protein ig-h3-like protein); B4U79_11913 (Gustatory receptor trehalose 1-like protein); B4U79_15429 (Receptor-transporting protein 3-like protein); B4U79_08607 (Suppressor APC domain-containing protein 2-like isoform X4); B4U79_00511 (UPF0565 protein C2orf69-like isoform X2); B4U79_14462 (Receptor expression-enhancing protein); B4U79_17214 (Sorting nexin-19-like protein)
Mixed, incl. Guanylate-binding protein, N-terminal, and FAS1 domain: B4U79_17118 (RING finger protein 112-like protein); B4U79_16072 (Seipin-like isoform X2); B4U79_04844 (Palmitoyltransferase); B4U79_02584 (Atlastin-1-like protein); B4U79_14731 (Arrestin domain-containing protein 3-like protein); B4U79_00401 (Transmembrane protein 19-like protein); B4U79_05746 (Atlastin-3-like protein); B4U79_07811 (Receptor expression-enhancing protein); B4U79_12459 (Atlastin-2-like protein); B4U79_06197 (Fasciclin-1-like protein); B4U79_11506 (Transcription factor SPT20-like protein); B4U79_14042 (Uncharacterized protein); B4U79_16994 (Atlastin-like protein); B4U79_02279 (Transmembrane protein 65-like protein); B4U79_06280 (Interferon-induced guanylate-binding protein 2-like protein); B4U79_16990 (Atlastin-1-like protein); B4U79_11526 (TBC1 domain family member 14-like protein); B4U79_05559 (Transforming growth factor-beta-induced protein ig-h3-like isoform X1); B4U79_02216 (Sorting nexin-29-like protein); B4U79_14732 (Arrestin domain-containing protein-like protein); B4U79_01231 (Transforming growth factor-beta-induced protein ig-h3-like protein); B4U79_11913 (Gustatory receptor trehalose 1-like protein); B4U79_08607 (Suppressor APC domain-containing protein 2-like isoform X4); B4U79_14462 (Receptor expression-enhancing protein)
Guanylate-binding protein, N-terminal, and TB2/DP1, HVA22 family: B4U79_17118 (RING finger protein 112-like protein); B4U79_02584 (Atlastin-1-like protein); B4U79_14731 (Arrestin domain-containing protein 3-like protein); B4U79_05746 (Atlastin-3-like protein); B4U79_07811 (Receptor expression-enhancing protein); B4U79_12459 (Atlastin-2-like protein); B4U79_16994 (Atlastin-like protein); B4U79_02279 (Transmembrane protein 65-like protein); B4U79_06280 (Interferon-induced guanylate-binding protein 2-like protein); B4U79_16990 (Atlastin-1-like protein); B4U79_11526 (TBC1 domain family member 14-like protein); B4U79_14732 (Arrestin domain-containing protein-like protein); B4U79_11913 (Gustatory receptor trehalose 1-like protein); B4U79_14462 (Receptor expression-enhancing protein)
Guanylate-binding protein, N-terminal, and TB2/DP1, HVA22 family: B4U79_05746 (Atlastin-3-like protein); B4U79_12459 (Atlastin-2-like protein); B4U79_16994 (Atlastin-like protein); B4U79_02279 (Transmembrane protein 65-like protein); B4U79_16990 (Atlastin-1-like protein); B4U79_14462 (Receptor expression-enhancing protein)
FAS1 domain, and Suppressor APC domain-containing protein 1/2: B4U79_16072 (Seipin-like isoform X2); B4U79_04844 (Palmitoyltransferase); B4U79_00401 (Transmembrane protein 19-like protein); B4U79_06197 (Fasciclin-1-like protein); B4U79_11506 (Transcription factor SPT20-like protein); B4U79_14042 (Uncharacterized protein); B4U79_05559 (Transforming growth factor-beta-induced protein ig-h3-like isoform X1); B4U79_02216 (Sorting nexin-29-like protein); B4U79_01231 (Transforming growth factor-beta-induced protein ig-h3-like protein); B4U79_08607 (Suppressor APC domain-containing protein 2-like isoform X4)
Mixed, incl. Suppressor APC domain-containing protein 1/2, and Lipid droplet formation: B4U79_16072 (Seipin-like isoform X2); B4U79_04844 (Palmitoyltransferase); B4U79_00401 (Transmembrane protein 19-like protein); B4U79_02216 (Sorting nexin-29-like protein); B4U79_08607 (Suppressor APC domain-containing protein 2-like isoform X4)
Peptide secretion, and Protein retention in ER lumen: B4U79_15847 (Ankyrin repeat containing protein-like protein); B4U79_17215 (Sorting nexin-19-like protein); B4U79_15429 (Receptor-transporting protein 3-like protein); B4U79_00511 (UPF0565 protein C2orf69-like isoform X2); B4U79_17214 (Sorting nexin-19-like protein)
Mostly uncharacterized, incl. Male gonad development, and Tub family: B4U79_04733 (Actin-binding Rho-activating protein-like protein); B4U79_01346 (PDDEXK_1 domain-containing protein); B4U79_05160 (Reticulocalbin-2-like protein); B4U79_04070 (Protein FAM135A-like protein); B4U79_04582 (Partner of Y14 and mago-like protein); B4U79_04369 (Protein SERAC1-like isoform X2); B4U79_08872 (Translation machinery-associated protein 7-like protein); B4U79_03203 (Tubby-related protein 4-like protein); B4U79_09778 (Death-associated protein-like protein); B4U79_08246 (DUF155 domain-containing protein); B4U79_07416 (Transmembrane protein 242-like protein); B4U79_01861 (Uncharacterized protein); B4U79_15099 (28 kDa heat-and acid-stable phosphoprotein-like protein); B4U79_09985 (Uncharacterized protein); B4U79_08618 (Transmembrane protein 135-like protein); B4U79_14989 (Transport and Golgi organization protein 6-like protein); B4U79_14027 (4F5 domain-containing protein); B4U79_01158 (Activated RNA polymerase II transcriptional coactivator p15-like prote); B4U79_08200 (Protein-glutamate O-methyltransferase-like protein); B4U79_14864 (C2H2-type domain-containing protein); B4U79_14865 (S phase cyclin A-associated protein in the endoplasmic reticulum-like ); B4U79_15146 (Uncharacterized protein); B4U79_09437 (Uncharacterized protein)
Mostly uncharacterized, incl. Male gonad development, and Tub family: B4U79_01346 (PDDEXK_1 domain-containing protein); B4U79_05160 (Reticulocalbin-2-like protein); B4U79_04582 (Partner of Y14 and mago-like protein); B4U79_04369 (Protein SERAC1-like isoform X2); B4U79_08872 (Translation machinery-associated protein 7-like protein); B4U79_03203 (Tubby-related protein 4-like protein); B4U79_09778 (Death-associated protein-like protein); B4U79_08246 (DUF155 domain-containing protein); B4U79_07416 (Transmembrane protein 242-like protein); B4U79_01861 (Uncharacterized protein); B4U79_15099 (28 kDa heat-and acid-stable phosphoprotein-like protein); B4U79_08618 (Transmembrane protein 135-like protein); B4U79_14989 (Transport and Golgi organization protein 6-like protein); B4U79_14027 (4F5 domain-containing protein); B4U79_01158 (Activated RNA polymerase II transcriptional coactivator p15-like prote); B4U79_08200 (Protein-glutamate O-methyltransferase-like protein); B4U79_14864 (C2H2-type domain-containing protein); B4U79_14865 (S phase cyclin A-associated protein in the endoplasmic reticulum-like )
Mixed, incl. 4F5 protein related disordered region, and Positive regulation of DNA-templated transcription, initiation: B4U79_08872 (Translation machinery-associated protein 7-like protein); B4U79_09778 (Death-associated protein-like protein); B4U79_15099 (28 kDa heat-and acid-stable phosphoprotein-like protein); B4U79_14027 (4F5 domain-containing protein); B4U79_01158 (Activated RNA polymerase II transcriptional coactivator p15-like prote)
Mixed, incl. PD-(D/E)XK endonuclease-like domain superfamily, and Exon-exon junction complex: B4U79_01346 (PDDEXK_1 domain-containing protein); B4U79_04582 (Partner of Y14 and mago-like protein); B4U79_08246 (DUF155 domain-containing protein); B4U79_01861 (Uncharacterized protein); B4U79_08200 (Protein-glutamate O-methyltransferase-like protein)
Mixed, incl. Endoplasmic reticulum tubular network organization, and Positive regulation of Rho protein signal transduction: B4U79_04733 (Actin-binding Rho-activating protein-like protein); B4U79_04070 (Protein FAM135A-like protein); B4U79_09985 (Uncharacterized protein); B4U79_15146 (Uncharacterized protein); B4U79_09437 (Uncharacterized protein)
Mixed, incl. Bax inhibitor 1-related, and Anoctamin, dimerisation domain: B4U79_02070 (Anoctamin); B4U79_12474 (SH3 domain-binding glutamic acid-rich protein-like isoform X1); B4U79_17577 (F-box/LRR-repeat protein 4-like protein); B4U79_08295 (XK-related protein); B4U79_02480 (Lifeguard-like protein); B4U79_00269 (Lifeguard-like protein); B4U79_16184 (Uncharacterized protein); B4U79_06104 (Uncharacterized protein); B4U79_00264 (Lifeguard-like protein); B4U79_07151 (Coiled-coil domain-containing protein 58-like protein); B4U79_01188 (Methionine-R-sulfoxide reductase B1-like protein); B4U79_02864 (Anoctamin); B4U79_02603 (Anoctamin); B4U79_04143 (Lifeguard-like protein); B4U79_10688 (Coiled-coil domain-containing protein-like protein); B4U79_12215 (Protein LLP-like protein); B4U79_12854 (Selenoprotein M-like protein); B4U79_09113 (Lifeguard-like protein); B4U79_10696 (Small integral membrane protein 8-like isoform X2); B4U79_11756 (XK-related protein); B4U79_03875 (15 kDa selenoprotein-like protein); B4U79_06705 (SelT-like protein); B4U79_08296 (XK-related protein); B4U79_13981 (Selenoprotein O-like isoform X2)
Mixed, incl. Bax inhibitor 1-related, and Sep15/SelM redox domain: B4U79_12474 (SH3 domain-binding glutamic acid-rich protein-like isoform X1); B4U79_17577 (F-box/LRR-repeat protein 4-like protein); B4U79_00269 (Lifeguard-like protein); B4U79_16184 (Uncharacterized protein); B4U79_06104 (Uncharacterized protein); B4U79_00264 (Lifeguard-like protein); B4U79_01188 (Methionine-R-sulfoxide reductase B1-like protein); B4U79_04143 (Lifeguard-like protein); B4U79_12854 (Selenoprotein M-like protein); B4U79_03875 (15 kDa selenoprotein-like protein); B4U79_06705 (SelT-like protein); B4U79_13981 (Selenoprotein O-like isoform X2)
Mixed, incl. Sep15/SelM redox domain, and SelR domain: B4U79_12474 (SH3 domain-binding glutamic acid-rich protein-like isoform X1); B4U79_01188 (Methionine-R-sulfoxide reductase B1-like protein); B4U79_12854 (Selenoprotein M-like protein); B4U79_03875 (15 kDa selenoprotein-like protein); B4U79_06705 (SelT-like protein); B4U79_13981 (Selenoprotein O-like isoform X2)
Glucose-methanol-choline oxidoreductase, and Intraciliary transport particle: B4U79_05523 (WD repeat-containing protein 35-like isoform X2); B4U79_14273 (Putative serine hydrolase-like protein); B4U79_10227 (Putative serine hydrolase-like protein); B4U79_09339 (WD_REPEATS_REGION domain-containing protein); B4U79_08818 (Wimple/ift172-like protein); B4U79_06428 (Thyroid receptor-interacting protein 11-like protein); B4U79_02667 (Intraflagellar transport protein 52-like protein); B4U79_02692 (Clusterin-associated protein 1-like protein); B4U79_15993 (Kinesin-associated protein 3-like protein); B4U79_15660 (Glucose dehydrogenase-like [FAD: quinone]); B4U79_06223 (Glucose dehydrogenase (Acceptor)-like protein 3); B4U79_14272 (Glucose dehydrogenase (Acceptor)-like protein 3); B4U79_03010 (Kinesin-like protein kif3a); B4U79_07415 (Glucose dehydrogenase (Acceptor)-like protein 3); B4U79_04527 (Tubby-related protein 3-like protein); B4U79_02693 (Uncharacterized protein); B4U79_17475 (ANK_REP_REGION domain-containing protein); B4U79_05645 (GMC oxidoreductase-like protein 1); B4U79_16000 (Glucose dehydrogenase-like [FAD: quinone]); B4U79_17396 (Putative GMC-type oxidoreductase-like protein); B4U79_00544 (Glucose dehydrogenase (Acceptor)-like protein 3); B4U79_18031 (GMC oxidoreductase-like protein 1); B4U79_00587 (Kinesin-like protein 4); B4U79_00588 (Kinesin-like protein 4); B4U79_09338 (Glucose dehydrogenase (Acceptor)-like protein 3); B4U79_06737 (Uncharacterized protein); B4U79_12791 (Glucose dehydrogenase (Acceptor)-like protein 3); B4U79_10986 (WD-repeat protein-like protein); B4U79_03798 (Glucose dehydrogenase (Acceptor)-like protein 3); B4U79_09695 (Intraflagellar transport protein 46-like protein); B4U79_08654 (Uro-adherence factor A-like protein); B4U79_04796 (Glucose dehydrogenase-like [FAD: quinone]); B4U79_15268 (RNA-binding protein MEX3B-like protein); B4U79_06962 (Uncharacterized protein); B4U79_02786 (Tetratricopeptide repeat protein 30A-like protein); B4U79_09106 (Spc7-like protein); B4U79_05524 (Intraflagellar transport protein 140-like protein); B4U79_06817 (Kinesin-like protein KIF3B); B4U79_13713 (Glucose dehydrogenase-like [FAD: quinone]); B4U79_14274 (Glucose dehydrogenase (Acceptor)-like protein 3); B4U79_05306 (Glucose dehydrogenase (Acceptor)-like protein 3); B4U79_14677 (Serine hydrolase-like protein); B4U79_14809 (Serine hydrolase-like protein); B4U79_07445 (Tetratricopeptide repeat protein 21B-like protein); B4U79_11059 (Glucose dehydrogenase (Acceptor)-like protein 3); B4U79_04546 (WD repeat-containing protein 35-like isoform X1); B4U79_05663 (WD repeat-containing protein 35-like isoform X2); B4U79_13650 (Intraflagellar transport protein 88-like isoform X1); B4U79_13344 (Kinesin-like protein KIF3B); B4U79_15583 (Kinesin-like protein); B4U79_19085 (Choline dehydrogenase-like protein); B4U79_14891 (Uncharacterized protein); B4U79_12909 (Transport and Golgi organization protein 11-like protein); B4U79_07881 (Glucose dehydrogenase (Acceptor)-like protein 3); B4U79_09337 (GMC oxidoreductase-like protein 1); B4U79_08931 (Glucose dehydrogenase (Acceptor)-like protein 3); B4U79_13318 (Glucose dehydrogenase (Acceptor)-like protein 3); B4U79_06239 (Intraflagellar transport protein 56-like isoform X2); B4U79_04192 (Intraflagellar transport protein 122-like protein)
Intermembrane space protein MIX23, and Anoctamin, dimerisation domain: B4U79_02070 (Anoctamin); B4U79_07151 (Coiled-coil domain-containing protein 58-like protein); B4U79_10688 (Coiled-coil domain-containing protein-like protein); B4U79_12215 (Protein LLP-like protein); B4U79_10696 (Small integral membrane protein 8-like isoform X2)
Histidine phosphatase superfamily (branch 2), and Synthesis of diphthamide-EEF2: B4U79_14093 (Phosphofurin acidic cluster sorting protein 2-like protein); B4U79_14872 (Lysoplasmalogenase-like protein TMEM86A); B4U79_16619 (Testicular acid phosphatase-like protein); B4U79_18776 (Uncharacterized protein); B4U79_02925 (Lysozyme 1-like protein); B4U79_07197 (Diphthine synthase-like isoform X2); B4U79_02747 (Lysosomal acid phosphatase-like protein); B4U79_04166 (Lysosomal acid phosphatase-like protein 3); B4U79_04337 (Diphthine--ammonia ligase); B4U79_06085 (2-(3-amino-3-carboxypropyl)histidine synthase subunit 1); B4U79_07555 (Lysosomal acid phosphatase-like protein); B4U79_02221 (Sorting nexin-24-like protein); B4U79_18159 (Prostatic acid phosphatase-like protein); B4U79_17843 (Uncharacterized protein); B4U79_07830 (Diphthamide biosynthesis protein 3-like protein); B4U79_00724 (Prostatic acid phosphatase-like protein); B4U79_10721 (Lysosomal acid phosphatase-like protein 3); B4U79_01375 (Microtubule-associated protein futsch-like protein); B4U79_11786 (Ester hydrolase-like protein); B4U79_18852 (Lysosomal acid phosphatase-like protein 3); B4U79_18671 (Lysosomal acid phosphatase-like protein); B4U79_16885 (Uncharacterized protein); B4U79_18631 (Prostatic acid phosphatase-like protein); B4U79_05169 (Lysosomal acid phosphatase-like protein 3); B4U79_18251 (Prostatic acid phosphatase-like protein); B4U79_18158 (Testicular acid phosphatase-like protein); B4U79_08381 (Lysosomal acid phosphatase-like protein); B4U79_00220 (Ester hydrolase-like protein); B4U79_18971 (Uncharacterized protein); B4U79_03252 (Destabilase-like protein)
